Organism: Trifolium pratense
Source: MapMan bin assignment (PLAZA 5.0)

Genes assigned to this bin (1):
- TPR.G9757

MapMan bin: Protein biosynthesis > mRNA quality control > Exon Junction complex (EJC) > peripheral components > component RNPS1
Identifier: 17.3.1.2.1
Parent bin: Protein biosynthesis > mRNA quality control > Exon Junction complex (EJC) > peripheral components
